L-arabinan degradation in Aspergillus niger CBS 513.88

Class: Glycan metabolism. Proteins placed by automatic annotation (unreviewed entries).

Other members. Genes: An09g00880 (A2QT56), An16g02730 (A2R794)
